Proline degradation in Thermus thermophilus HB8

Genome GCF_000091545.1 (Deinococcota); 2 of 2 orthologous groups present.

- AdhE, Succinate-semialdehyde dehydrogenase (COG1012; EC 1.2.1.16): TTH_RS04875 (WP_011173038.1, 515 aa), TTH_RS04920 (WP_011228336.1, 668 aa), TTH_RS05060 (WP_011228361.1, 475 aa), TTH_RS07990 (WP_011228781.1, 516 aa), TTH_RS11205 (WP_011229069.1, 502 aa)
- PutA, Proline dehydrogenase (COG0506; EC 1.5.5.2): TTH_RS07995 (WP_011228782.1, 307 aa)
